# Selenocompound metabolism - Methanobrevibacter millerae
KEGG pathway mmil00450
Organism: Methanobrevibacter millerae (Prokaryotes > Archaea > Methanobacteriota > Methanobrevibacter)
Genes are placed on KEGG's reference pathway by orthology. The organism may not use every step.
Class: Metabolism > Metabolism of other amino acids

[Reactions]
* L-Seryl-tRNA(Sec) + Selenophosphoric acid => L-Selenocysteinyl-tRNA(Sec). L-Seryl-tRNA(Sec) + Selenophosphoric acid <=> L-Selenocysteinyl-tRNA(Sec) + Orthophosphate (R08219, EC 2.9.1.1). Catalysed by L-seryl-tRNA(Ser) seleniumtransferase: sm9_1693.
* L-Selenocystathionine => Selenohomocysteine. L-Selenocystathionine + H2O <=> Selenohomocysteine + Ammonia + Pyruvate (R04941, EC 4.4.1.13). Catalysed by cysteine-S-conjugate beta-lyase: sm9_1361.
* Selenohomocysteine => L-Selenomethionine. Selenohomocysteine + 5-Methyltetrahydropteroyltri-L-glutamate <=> L-Selenomethionine + Tetrahydropteroyltri-L-glutamate (R09365, EC 2.1.1.14). Catalysed by 5-methyltetrahydropteroyltriglutamate--homocysteine methyltransferase: metE (sm9_0961).
* L-Selenomethionine => Selenomethionyl-tRNA(Met). ATP + L-Selenomethionine + tRNA(Met) <=> AMP + Diphosphate + Selenomethionyl-tRNA(Met) (R04773, EC 6.1.1.10). Catalysed by methionyl-tRNA synthetase: metG (sm9_1003).
* Selenite => Hydrogen selenide. Hydrogen selenide + 3 NADP+ + 3 H2O <=> Selenite + 3 NADPH + 5 H+ (R03596, EC 1.8.1.9). Catalysed by thioredoxin reductase (NADPH): trxB (sm9_0689).
* Methylselenic acid => Methaneselenol. 2 NADPH + 2 H+ + Methylselenic acid <=> 2 NADP+ + 2 H2O + Methaneselenol (R09372, EC 1.8.1.9). Catalysed by thioredoxin reductase (NADPH): trxB.
